Glycine, serine and threonine metabolism - Shewanella aegiceratis
KEGG pathway saeg00260
Organism: Shewanella aegiceratis (Prokaryotes > Bacteria > other Gammaproteobacteria > Shewanella)
The steps and any description are KEGG's general ones. This genome's genes are matched to them by orthology.
Class: Metabolism > Amino acid metabolism

[Threonine biosynthesis, aspartate => homoserine => threonine (module M00018, complete in this genome)]
Step 1: L-Aspartate => 4-Phospho-L-aspartate. ATP + L-Aspartate <=> ADP + 4-Phospho-L-aspartate (R00480, EC 2.7.2.4). Catalysed by aspartate kinase: lysC (K0H80_03960); bifunctional aspartokinase / homoserine dehydrogenase 1: thrA (K0H80_05370); bifunctional aspartokinase / homoserine dehydrogenase 2: K0H80_02625.
Step 2: 4-Phospho-L-aspartate => L-Aspartate 4-semialdehyde. L-Aspartate 4-semialdehyde + Orthophosphate + NADP+ <=> 4-Phospho-L-aspartate + NADPH + H+ (R02291, EC 1.2.1.11). Catalysed by aspartate-semialdehyde dehydrogenase: K0H80_11770.
Step 3: L-Aspartate 4-semialdehyde <=> L-Homoserine. L-Homoserine + NAD+ <=> L-Aspartate 4-semialdehyde + NADH + H+ (R01773, EC 1.1.1.3). Catalysed by bifunctional aspartokinase / homoserine dehydrogenase 1: thrA; bifunctional aspartokinase / homoserine dehydrogenase 2: K0H80_02625. Alternatively: L-Homoserine + NADP+ <=> L-Aspartate 4-semialdehyde + NADPH + H+ (R01775, EC 1.1.1.3). Catalysed by bifunctional aspartokinase / homoserine dehydrogenase 1: thrA; bifunctional aspartokinase / homoserine dehydrogenase 2: K0H80_02625.
Step 4: L-Homoserine => O-Phospho-L-homoserine. ATP + L-Homoserine <=> ADP + O-Phospho-L-homoserine (R01771, EC 2.7.1.39). Catalysed by homoserine kinase: thrB (K0H80_05375).
Step 5: O-Phospho-L-homoserine => L-Threonine. O-Phospho-L-homoserine + H2O <=> L-Threonine + Orthophosphate (R01466, EC 4.2.3.1). Catalysed by threonine synthase: thrC (K0H80_05380).

[Serine biosynthesis, glycerate-3P => serine (module M00020, complete in this genome)]
Step 1: 3-Phospho-D-glycerate <=> 3-Phosphonooxypyruvate. 3-Phospho-D-glycerate + NAD+ <=> 3-Phosphonooxypyruvate + NADH + H+ (R01513, EC 1.1.1.95). Catalysed by D-3-phosphoglycerate dehydrogenase / 2-oxoglutarate reductase: serA (K0H80_16335).
Step 2: 3-Phosphonooxypyruvate <=> O-Phospho-L-serine. O-Phospho-L-serine + 2-Oxoglutarate <=> 3-Phosphonooxypyruvate + L-Glutamate (R04173, EC 2.6.1.52). Catalysed by phosphoserine aminotransferase: serC (K0H80_09915).
Step 3: O-Phospho-L-serine => L-Serine. O-Phospho-L-serine + H2O <=> L-Serine + Orthophosphate (R00582, EC 3.1.3.3). Catalysed by phosphoserine phosphatase: serB (K0H80_14350).

[Glycine cleavage system (module M00621, complete in this genome)]
Step 1: Glycine + Lipoylprotein <=> [Protein]-S8-aminomethyldihydrolipoyllysine + CO2 (R03425, EC 1.4.4.2). Catalysed by glycine cleavage system P protein (glycine dehydrogenase): gcvP (K0H80_15710).
Step 2: [Protein]-S8-aminomethyldihydrolipoyllysine + Tetrahydrofolate <=> Dihydrolipoylprotein + 5,10-Methylenetetrahydrofolate + Ammonia (R04125, EC 2.1.2.10). Catalysed by glycine cleavage system T protein (aminomethyltransferase): gcvT (K0H80_15720).
Step 3: Dihydrolipoylprotein => Lipoylprotein. Dihydrolipoylprotein + NAD+ <=> Lipoylprotein + NADH + H+ (R03815, EC 1.8.1.4). Catalysed by dihydrolipoyl dehydrogenase: lpdA (K0H80_17495).
Step 4: From the substrate of step 2: Glycine + Tetrahydrofolate => Ammonia + 5,10-Methylenetetrahydrofolate. Glycine + Tetrahydrofolate + NAD+ <=> 5,10-Methylenetetrahydrofolate + Ammonia + CO2 + NADH + H+ (R01221, EC 1.4.1.27). Catalysed by glycine cleavage system P protein (glycine dehydrogenase): gcvP; dihydrolipoyl dehydrogenase: lpdA; glycine cleavage system T protein (aminomethyltransferase): gcvT; glycine cleavage system H protein: gcvH (K0H80_15715).

[Further reactions]
* Glycine <=> L-Serine. 5,10-Methylenetetrahydrofolate + Glycine + H2O <=> Tetrahydrofolate + L-Serine (R00945, EC 2.1.2.1). Catalysed by glycine hydroxymethyltransferase: K0H80_05915.
* L-Serine => Pyruvate. L-Serine <=> Pyruvate + Ammonia (R00220, EC 4.3.1.17, 4.3.1.19). Catalysed by L-serine dehydratase: K0H80_03755, K0H80_08275; threonine dehydratase: ilvA (K0H80_01460).
* L-Threonine <=> Glycine. L-Threonine <=> Glycine + Acetaldehyde (R00751, EC 4.1.2.48). Catalysed by threonine aldolase: ltaE (K0H80_05765).
* Glycine <=> L-2-Amino-3-oxobutanoic acid. Acetyl-CoA + Glycine <=> CoA + L-2-Amino-3-oxobutanoic acid (R00371, EC 2.3.1.29). Catalysed by glycine C-acetyltransferase: K0H80_18980.
* Glycine <=> Glyoxylate. Glycine + 2-Oxoglutarate <=> Glyoxylate + L-Glutamate (R00372, EC 2.6.1.44). Catalysed by alanine-glyoxylate transaminase / serine-glyoxylate transaminase / serine-pyruvate transaminase: K0H80_01465.
* Glycine <=> L-Allothreonine. L-Allothreonine <=> Glycine + Acetaldehyde (R06171, EC 4.1.2.48). Catalysed by threonine aldolase: ltaE.
* L-Threonine => 2-Oxobutanoate. L-Threonine <=> 2-Oxobutanoate + Ammonia (R00996, EC 4.3.1.19). Catalysed by threonine dehydratase: ilvA.
* L-Threonine => L-2-Amino-3-oxobutanoic acid. L-Threonine + NAD+ <=> L-2-Amino-3-oxobutanoic acid + NADH + H+ (R01465, EC 1.1.1.103). Catalysed by threonine 3-dehydrogenase: tdh (K0H80_18985).
* L-Serine <=> Hydroxypyruvate. L-Serine + Pyruvate <=> Hydroxypyruvate + L-Alanine (R00585, EC 2.6.1.51). Catalysed by alanine-glyoxylate transaminase / serine-glyoxylate transaminase / serine-pyruvate transaminase: K0H80_01465.
* L-Serine <=> Glycine. L-Serine + Glyoxylate <=> Hydroxypyruvate + Glycine (R00588, EC 2.6.1.45). Catalysed by alanine-glyoxylate transaminase / serine-glyoxylate transaminase / serine-pyruvate transaminase: K0H80_01465.
* L-Serine => Phosphatidylserine. CDP-diacylglycerol + L-Serine <=> CMP + Phosphatidylserine (R01800, EC 2.7.8.8). Catalysed by CDP-diacylglycerol---serine O-phosphatidyltransferase: pssA (K0H80_09990); CDP-diacylglycerol---serine O-phosphatidyltransferase: pssA (K0H80_15090).
* L-Serine => L-Tryptophan. L-Serine + Indoleglycerol phosphate <=> L-Tryptophan + D-Glyceraldehyde 3-phosphate + H2O (R02722, EC 4.2.1.20). Catalysed by tryptophan synthase alpha chain: trpA (K0H80_11495); tryptophan synthase beta chain: trpB (K0H80_11490).
* D-Glycerate <=> Hydroxypyruvate. D-Glycerate + NAD+ <=> Hydroxypyruvate + NADH + H+ (R01388, EC 1.1.1.29). Catalysed by glycerate dehydrogenase: K0H80_04490.
* D-Glycerate => 2-Phospho-D-glycerate. D-Glycerate + ATP <=> 2-Phospho-D-glycerate + ADP (R08572, EC 2.7.1.165). Catalysed by glycerate 2-kinase: K0H80_12945.
* 2-Phospho-D-glycerate <=> 3-Phospho-D-glycerate (R01518, EC 5.4.2.12). Catalysed by 2,3-bisphosphoglycerate-independent phosphoglycerate mutase: gpmM (K0H80_19480).

[Modules complete in this genome]
* Serine biosynthesis, glycerate-3P => serine (M00020)
* Threonine biosynthesis, aspartate => homoserine => threonine (M00018)
* Glycine cleavage system (M00621)
